# Non-homologous end-joining - Branchiostoma belcheri (Belcher's lancelet)
KEGG pathway bbel03450
Organism: Branchiostoma belcheri (Belcher's lancelet) (Eukaryotes > Animals > other Chordates > Cephalochordates)
Derived from the reference map by orthology, which does not show that the pathway is active here.
Class: Genetic Information Processing > Replication and repair

Nonhomologous end joining (NHEJ) eliminates DNA double-strand breaks (DSBs) by direct ligation. NHEJ involves binding of the KU heterodimer to double-stranded DNA ends, recruitment of DNA-PKcs (MRX complex in yeast), processing of ends, and recruitment of the DNA ligase IV (LIG4)-XRCC4 complex, which brings about ligation. A recent study shows that bacteria accomplish NHEJ using just two proteins (Ku and DNA ligase), whereas eukaryotes require many factors. NHEJ repairs DSBs at all stages of the cell cycle, bringing about the ligation of two DNA DSBs without the need for sequence homology, and so is error-prone.

Genes:
- 109471593: DNA polymerase lambda [K03512; EC 2.7.7.7, 4.2.99.-]
- 109478572: DNA polymerase mu [K03513; EC 2.7.7.7]
- 109473523: flap endonuclease-1 [K04799; EC 3.1.-.-]
- 109483301: LOW QUALITY PROTEIN: DNA-dependent protein kinase catalytic subunit-like [K06642; EC 2.7.11.1]
- 109465247: DNA ligase 4 [K10777; EC 6.5.1.1]
- 109485097: double-strand break repair protein MRE11 [K10865]
- 109478592: DNA repair protein RAD50 [K10866; EC 3.6.-.-]
- 109470304: ATP-dependent DNA helicase 2 subunit 1 [K10884]
- 109465783: ATP-dependent DNA helicase 2 subunit 2 [K10885]
- 109468553: DNA-repair protein XRCC4 [K10886]
- 109476782: DNA cross-link repair 1C protein [K10887; EC 3.1.-.-]
- 109474255: non-homologous end-joining factor 1 [K10980]
